Inositol phosphate metabolism - Cucurbita moschata (crookneck pumpkin)
KEGG pathway cmos00562
Organism: Cucurbita moschata (crookneck pumpkin) (Eukaryotes > Plants > Eudicots > Cucumber family)
The steps and any description are KEGG's general ones. This genome's genes are matched to them by orthology.
Class: Metabolism > Carbohydrate metabolism

Inositol phosphate metabolism, Ins(1,3,4)P3 => phytate (module M00132, complete in this genome):
(1) 1D-myo-Inositol 1,3,4-trisphosphate => 1D-myo-Inositol 1,3,4,6-tetrakisphosphate. ATP + 1D-myo-Inositol 1,3,4-trisphosphate <=> ADP + 1D-myo-Inositol 1,3,4,6-tetrakisphosphate (R03429, EC 2.7.1.159). Catalysed by inositol-1,3,4-trisphosphate 5/6-kinase / inositol-tetrakisphosphate 1-kinase: 111431034, 111431242, 111448363, 111448365, 111451086, 111451089, 111454526, 111462935, 111463848; inositol-1,3,4-trisphosphate 5/6-kinase: 111435607.
(2) 1D-myo-Inositol 1,3,4,6-tetrakisphosphate => 1D-myo-Inositol 1,3,4,5,6-pentakisphosphate. ATP + 1D-myo-Inositol 1,3,4,6-tetrakisphosphate <=> ADP + 1D-myo-Inositol 1,3,4,5,6-pentakisphosphate (R03478, EC 2.7.1.140). Catalysed by inositol-polyphosphate multikinase: 111457968.
(3) 1D-myo-Inositol 1,3,4,5,6-pentakisphosphate => Phytic acid. Phytic acid + ADP <=> 1D-myo-Inositol 1,3,4,5,6-pentakisphosphate + ATP (R05202, EC 2.7.1.158). Catalysed by inositol-pentakisphosphate 2-kinase: 111446613, 111454721, 111462600.

Inositol phosphate metabolism, PI=> PIP2 => Ins(1,4,5)P3 => Ins(1,3,4,5)P4 (module M00130, partly present):
(1) 1-Phosphatidyl-D-myo-inositol => 1-Phosphatidyl-1D-myo-inositol 4-phosphate. ATP + 1-Phosphatidyl-D-myo-inositol <=> ADP + 1-Phosphatidyl-1D-myo-inositol 4-phosphate (R03361, EC 2.7.1.67). Catalysed by phosphatidylinositol 4-kinase A: 111451444, 111454915; phosphatidylinositol 4-kinase B: 111453428, 111463283.
(2) 1-Phosphatidyl-1D-myo-inositol 4-phosphate => 1-Phosphatidyl-D-myo-inositol 4,5-bisphosphate. ATP + 1-Phosphatidyl-1D-myo-inositol 4-phosphate <=> ADP + 1-Phosphatidyl-D-myo-inositol 4,5-bisphosphate (R03469, EC 2.7.1.68). Catalysed by 1-phosphatidylinositol-4-phosphate 5-kinase: 111431852, 111434533, 111438201, 111439397, 111441843, 111441972, 111442745, 111444946, 111445001, 111446280, 111448283, 111449789, 111458505, 111462907, 111463932.
(3) 1-Phosphatidyl-D-myo-inositol 4,5-bisphosphate => D-myo-Inositol 1,4,5-trisphosphate. 1-Phosphatidyl-D-myo-inositol 4,5-bisphosphate + H2O <=> D-myo-Inositol 1,4,5-trisphosphate + 1,2-Diacyl-sn-glycerol (R03435, EC 3.1.4.11). Catalysed by phosphatidylinositol phospholipase C, delta: 111447425, 111452349, 111452350, 111455987, 111458425, 111464902, 111464903.
(4) D-myo-Inositol 1,4,5-trisphosphate => 1D-myo-Inositol 1,3,4,5-tetrakisphosphate. Reaction R03433. No gene is listed for this step.

Further reactions:
- 1D-myo-Inositol 1,3,4,5-tetrakisphosphate => 1D-myo-Inositol 1,3,4-trisphosphate. 1D-myo-Inositol 1,3,4,5-tetrakisphosphate + H2O <=> 1D-myo-Inositol 1,3,4-trisphosphate + Orthophosphate (R03430, EC 3.1.3.56). Catalysed by type I inositol polyphosphate 5-phosphatase IP5P1/2: 111431114.
- 1D-myo-Inositol 1,3,4-trisphosphate => D-myo-Inositol 3,4-bisphosphate. 1D-myo-Inositol 1,3,4-trisphosphate + H2O <=> D-myo-Inositol 3,4-bisphosphate + Orthophosphate (R03427, EC 3.1.3.57). Catalysed by 3'(2'), 5'-bisphosphate nucleotidase / inositol polyphosphate 1-phosphatase: 111453114.
- 1D-myo-Inositol 3-phosphate => myo-Inositol. 1D-myo-Inositol 3-phosphate + H2O <=> myo-Inositol + Orthophosphate (R01187, EC 3.1.3.25). Catalysed by myo-inositol-1(or 4)-monophosphatase: 111434170; inositol-phosphate phosphatase / L-galactose 1-phosphate phosphatase: 111432599, 111434392, 111453628; inositol-phosphate phosphatase / L-galactose 1-phosphate phosphatase / histidinol-phosphatase: 111448992.
- 1-Phosphatidyl-D-myo-inositol => Inositol 1-phosphate. 1-Phosphatidyl-D-myo-inositol + H2O <=> Inositol 1-phosphate + 1,2-Diacyl-sn-glycerol (R03332, EC 3.1.4.11, 3.1.4.3). Catalysed by phospholipase C: 111429704, 111436442, 111451863, 111461642, 111464383; phosphatidylinositol phospholipase C, delta: 111447425, 111452349, 111452350, 111455987, 111458425, 111464902, 111464903.
- Inositol 1-phosphate => myo-Inositol. Inositol 1-phosphate + H2O <=> myo-Inositol + Orthophosphate (R01185, EC 3.1.3.25). Catalysed by myo-inositol-1(or 4)-monophosphatase: 111434170; inositol-phosphate phosphatase / L-galactose 1-phosphate phosphatase: 111432599, 111434392, 111453628; inositol-phosphate phosphatase / L-galactose 1-phosphate phosphatase / histidinol-phosphatase: 111448992.
- 3-Oxopropanoate => Acetyl-CoA. 3-Oxopropanoate + CoA + NAD+ <=> Acetyl-CoA + CO2 + NADH + H+ (R00705, EC 1.2.1.18, 1.2.1.27). Catalysed by malonate-semialdehyde dehydrogenase (acetylating) / methylmalonate-semialdehyde dehydrogenase: 111434633, 111453599.
- 3-Oxopropanoate => Acetyl-CoA. 3-Oxopropanoate + CoA + NADP+ <=> Acetyl-CoA + CO2 + NADPH + H+ (R00706, EC 1.2.1.18). Catalysed by malonate-semialdehyde dehydrogenase (acetylating) / methylmalonate-semialdehyde dehydrogenase: 111434633, 111453599.
- Glycerone phosphate => D-Glyceraldehyde 3-phosphate. D-Glyceraldehyde 3-phosphate <=> Glycerone phosphate (R01015, EC 5.3.1.1). Catalysed by triosephosphate isomerase (TIM): 111448904, 111448968, 111451213, 111451214, 111451334.
- myo-Inositol => D-Glucuronate. myo-Inositol + Oxygen <=> D-Glucuronate + H2O (R01184, EC 1.13.99.1). Catalysed by inositol oxygenase: 111444193, 111450290, 111457664, 111461362.
- myo-Inositol => 1-Phosphatidyl-D-myo-inositol. CDP-diacylglycerol + myo-Inositol <=> CMP + 1-Phosphatidyl-D-myo-inositol (R01802, EC 2.7.8.11). Catalysed by CDP-diacylglycerol--inositol 3-phosphatidyltransferase: 111448451, 111451514.
- 1-Phosphatidyl-D-myo-inositol => 1-Phosphatidyl-1D-myo-inositol 3-phosphate. ATP + 1-Phosphatidyl-D-myo-inositol <=> ADP + 1-Phosphatidyl-1D-myo-inositol 3-phosphate (R03362, EC 2.7.1.137). Catalysed by phosphatidylinositol 3-kinase: 111462695.
- 1-Phosphatidyl-1D-myo-inositol 3-phosphate => 1-Phosphatidyl-D-myo-inositol. 1-Phosphatidyl-1D-myo-inositol 3-phosphate + H2O <=> 1-Phosphatidyl-D-myo-inositol + Orthophosphate (R03363, EC 3.1.3.67). Catalysed by phosphatidylinositol-3,4,5-trisphosphate 3-phosphatase and dual-specificity protein phosphatase PTEN: 111434616, 111441077, 111441808, 111455474, 111463475.
- Phosphatidylinositol-3,4,5-trisphosphate => 1-Phosphatidyl-D-myo-inositol 4,5-bisphosphate. Phosphatidylinositol-3,4,5-trisphosphate + H2O <=> 1-Phosphatidyl-D-myo-inositol 4,5-bisphosphate + Orthophosphate (R04513, EC 3.1.3.67). Catalysed by phosphatidylinositol-3,4,5-trisphosphate 3-phosphatase and dual-specificity protein phosphatase PTEN: 111434616, 111441077, 111441808, 111455474, 111463475.
- 1-Phosphatidyl-1D-myo-inositol 3-phosphate => 1-Phosphatidyl-1D-myo-inositol 3,5-bisphosphate. ATP + 1-Phosphatidyl-1D-myo-inositol 3-phosphate <=> ADP + 1-Phosphatidyl-1D-myo-inositol 3,5-bisphosphate (R05802, EC 2.7.1.150). Catalysed by 1-phosphatidylinositol-3-phosphate 5-kinase: 111438136, 111438379, 111439025, 111447122, 111447167, 111456236, 111461703, 111464175.
- 1-Phosphatidyl-1D-myo-inositol 3,5-bisphosphate => 1-Phosphatidyl-1D-myo-inositol 5-phosphate. 1-Phosphatidyl-1D-myo-inositol 3,5-bisphosphate + H2O <=> 1-Phosphatidyl-1D-myo-inositol 5-phosphate + Orthophosphate (R10928, EC 3.1.3.95). Catalysed by myotubularin-related protein 1/2: 111444989.
- 1-Phosphatidyl-1D-myo-inositol 3,5-bisphosphate => 1-Phosphatidyl-1D-myo-inositol 3-phosphate. 1-Phosphatidyl-1D-myo-inositol 3,5-bisphosphate + H2O <=> 1-Phosphatidyl-1D-myo-inositol 3-phosphate + Orthophosphate (R12124, EC 3.1.3.-). Catalysed by phosphatidylinositol 3,5-bisphosphate 5-phosphatase: 111443619, 111444964, 111456182, 111464197, 111464361.
- 1-Phosphatidyl-1D-myo-inositol 4-phosphate => 1-Phosphatidyl-D-myo-inositol. 1-Phosphatidyl-1D-myo-inositol 4-phosphate + H2O <=> 1-Phosphatidyl-D-myo-inositol + Orthophosphate (R11680, EC 3.1.3.-). Catalysed by phosphatidylinositol 4-phosphatase: 111433678, 111449896, 111453893.
- myo-Inositol => 1D-myo-Inositol 3-phosphate. ATP + myo-Inositol <=> ADP + 1D-myo-Inositol 3-phosphate (R07279, EC 2.7.1.64). Catalysed by 1D-myo-inositol 3-kinase: 111452343, 111464839.
- D-myo-Inositol 1,4,5-trisphosphate => 1D-myo-Inositol 1,4-bisphosphate. D-myo-Inositol 1,4,5-trisphosphate + H2O <=> 1D-myo-Inositol 1,4-bisphosphate + Orthophosphate (R03394, EC 3.1.3.56). Catalysed by type I inositol polyphosphate 5-phosphatase IP5P1/2: 111431114.
- 1D-myo-Inositol 1,4-bisphosphate => myo-Inositol 4-phosphate. 1D-myo-Inositol 1,4-bisphosphate + H2O <=> myo-Inositol 4-phosphate + Orthophosphate (R03393, EC 3.1.3.57). Catalysed by 3'(2'), 5'-bisphosphate nucleotidase / inositol polyphosphate 1-phosphatase: 111453114.
- myo-Inositol 4-phosphate => myo-Inositol. myo-Inositol 4-phosphate + H2O <=> myo-Inositol + Orthophosphate (R01186, EC 3.1.3.25). Catalysed by myo-inositol-1(or 4)-monophosphatase: 111434170; inositol-phosphate phosphatase / L-galactose 1-phosphate phosphatase: 111432599, 111434392, 111453628; inositol-phosphate phosphatase / L-galactose 1-phosphate phosphatase / histidinol-phosphatase: 111448992.
- D-myo-Inositol 1,4,5-trisphosphate => 1D-myo-Inositol 1,4,5,6-tetrakisphosphate. ATP + D-myo-Inositol 1,4,5-trisphosphate <=> ADP + 1D-myo-Inositol 1,4,5,6-tetrakisphosphate (R05800, EC 2.7.1.151). Catalysed by inositol-polyphosphate multikinase: 111457968.
- 1D-myo-Inositol 1,4,5,6-tetrakisphosphate => 1D-myo-Inositol 1,3,4,5,6-pentakisphosphate. ATP + 1D-myo-Inositol 1,4,5,6-tetrakisphosphate <=> ADP + 1D-myo-Inositol 1,3,4,5,6-pentakisphosphate (R05801, EC 2.7.1.151). Catalysed by inositol-polyphosphate multikinase: 111457968.
- 1D-myo-Inositol 1,3,4,5-tetrakisphosphate => D-myo-Inositol 1,4,5-trisphosphate. 1D-myo-Inositol 1,3,4,5-tetrakisphosphate + H2O <=> D-myo-Inositol 1,4,5-trisphosphate + Orthophosphate (R03434, EC 3.1.3.62). Catalysed by multiple inositol-polyphosphate phosphatase / 2,3-bisphosphoglycerate 3-phosphatase: 111447082, 111458625.
- 1D-myo-Inositol 1,3,4-trisphosphate => 1D-myo-Inositol 1,3,4,5-tetrakisphosphate. ATP + 1D-myo-Inositol 1,3,4-trisphosphate <=> ADP + 1D-myo-Inositol 1,3,4,5-tetrakisphosphate (R03428, EC 2.7.1.159). Catalysed by inositol-1,3,4-trisphosphate 5/6-kinase / inositol-tetrakisphosphate 1-kinase: 111431034, 111431242, 111448363, 111448365, 111451086, 111451089, 111454526, 111462935, 111463848; inositol-1,3,4-trisphosphate 5/6-kinase: 111435607.
- Phytic acid => 1-Diphosinositol pentakisphosphate. ATP + Phytic acid <=> ADP + 1-Diphosinositol pentakisphosphate (R05799, EC 2.7.4.24). Catalysed by inositol-hexakisphosphate/diphosphoinositol-pentakisphosphate 1-kinase: 111455571.
- 5-PP-InsP5 => 1D-myo-Inositol 1,5-bis(diphosphate) 2,3,4,6-tetrakisphosphate. ATP + 5-PP-InsP5 <=> ADP + 1D-myo-Inositol 1,5-bis(diphosphate) 2,3,4,6-tetrakisphosphate (R08964, EC 2.7.4.24). Catalysed by inositol-hexakisphosphate/diphosphoinositol-pentakisphosphate 1-kinase: 111455571.
- 1D-myo-Inositol 3,4,5,6-tetrakisphosphate <=> 1D-myo-Inositol 1,3,4,5,6-pentakisphosphate. ATP + 1D-myo-Inositol 3,4,5,6-tetrakisphosphate <=> ADP + 1D-myo-Inositol 1,3,4,5,6-pentakisphosphate (R03479, EC 2.7.1.134). Catalysed by inositol-1,3,4-trisphosphate 5/6-kinase / inositol-tetrakisphosphate 1-kinase: 111431034, 111431242, 111448363, 111448365, 111451086, 111451089, 111454526, 111462935, 111463848.
- D-Glucose 6-phosphate <=> 1D-myo-Inositol 3-phosphate (R07324, EC 5.5.1.4). Catalysed by myo-inositol-1-phosphate synthase: 111436041, 111447247, 111453170.

Compounds on the reference map, across all species:
Acetyl-CoA; D-Glucose 6-phosphate; Glycerone phosphate; D-Glyceraldehyde 3-phosphate; myo-Inositol; D-Glucuronate; 3-Oxopropanoate; D-Tagaturonate; 1,2-Diacyl-sn-glycerol; 2,4,6/3,5-Pentahydroxycyclohexanone; Inositol 1-phosphate; 1-Phosphatidyl-D-myo-inositol; Phytic acid; 1D-myo-Inositol 1,4-bisphosphate; 1D-myo-Inositol 1,3,4-trisphosphate; D-myo-Inositol 1,4,5-trisphosphate; 1D-myo-Inositol 1,3,4,5-tetrakisphosphate; 1-Phosphatidyl-1D-myo-inositol 4-phosphate; 1D-myo-Inositol 1,3,4,5,6-pentakisphosphate; myo-Inositol 4-phosphate; D-Bornesitol; L-Bornesitol; 1D-myo-Inositol 3-phosphate; D-myo-Inositol 1,3-bisphosphate; D-myo-Inositol 3,4-bisphosphate; 3D-3,5/4-Trihydroxycyclohexane-1,2-dione; 1D-myo-Inositol 1,3,4,6-tetrakisphosphate; 1D-myo-Inositol 3,4,5,6-tetrakisphosphate; 1-Phosphatidyl-1D-myo-inositol 3-phosphate; D-myo-Inositol 1,2,4,5,6-pentakisphosphate; Inositol 1,2,3,5,6-pentakisphosphate; 1-Phosphatidyl-D-myo-inositol 4,5-bisphosphate; Phosphatidylinositol-3,4,5-trisphosphate; scyllo-Inositol; 2-Deoxy-5-keto-D-gluconic acid; 2-Deoxy-5-keto-D-gluconic acid 6-phosphate; 1-Diphosinositol pentakisphosphate; 5-PP-InsP5; 1-Phosphatidyl-1D-myo-inositol 3,4-bisphosphate; 1D-myo-Inositol 1,4,5,6-tetrakisphosphate; 1-Phosphatidyl-1D-myo-inositol 3,5-bisphosphate; 1-Phosphatidyl-1D-myo-inositol 5-phosphate; 5-Deoxy-D-glucuronate; CDP-1L-myo-inositol; Bis(1L-myo-inositol)-3,1'-phosphate 1-phosphate; 1D-chiro-Inositol; 1-Keto-D-chiro-inositol; 1D-myo-Inositol 1,5-bis(diphosphate) 2,3,4,6-tetrakisphosphate; 3-Dehydro-scyllo-inosose; 5-Dehydro-L-gluconate

Modules complete in this genome:
- Inositol phosphate metabolism, Ins(1,3,4)P3 => phytate (M00132)
- UDP-GlcA biosynthesis, myo-inositol => GlcA => UDP-GlcA (M00994)

Related pathways:
- Glycolysis / Gluconeogenesis; Citrate cycle (TCA cycle); Pentose and glucuronate interconversions; Glycerophospholipid metabolism
